Organism: Variibacter gotjawalensis GJW-30, genome GCF_002355335.1 (Alphaproteobacteria); 35 of 67 orthologous groups of one pathway present.

- DusA, tRNA-dihydrouridine synthase (COG0042; EC 1.3.1.91): GJW30_RS14925 (WP_245408520.1, 318 aa), GJW30_RS18640 (WP_245408559.1, 322 aa)
  (1) 5,6-dihydrouridine(20) in tRNA + NADP(+) = uridine(20) in tRNA + NADPH + H(+). (2) 5,6-dihydrouridine(20) in tRNA + NAD(+) = uridine(20) in tRNA + NADH + H(+)
- MiaA, tRNA A37 N6-isopentenylltransferase MiaA (COG0324; EC 2.5.1.75): GJW30_RS09460 (WP_245408706.1, 309 aa)
  adenosine(37) in tRNA + dimethylallyl diphosphate = N(6)-dimethylallyladenosine(37) in tRNA + diphosphate
- MiaB, tRNA A37 methylthiotransferase MiaB (COG0621; EC 2.8.4.3): GJW30_RS02790 (WP_096351352.1, 483 aa), GJW30_RS06350 (WP_096353119.1, 419 aa), GJW30_RS15815 (WP_096357000.1, 441 aa)
  N(6)-dimethylallyladenosine(37) in tRNA + (sulfur carrier)-SH + AH2 + 2 S-adenosyl-L-methionine = 2-methylsulfanyl-N(6)-dimethylallyladenosine(37) in tRNA + (sulfur carrier)-H + 5'-deoxyadenosine + L-methionine + A + S-adenosyl-L-homocysteine + 2 H(+)
- TsaB, tRNA A37 threonylcarbamoyladenosine modification protein TsaB (COG1214): GJW30_RS02770 (WP_096351345.1, 226 aa)
- TsaC, tRNA A37 threonylcarbamoyladenosine synthetase subunit TsaC/SUA5/YrdC (COG0009; EC 2.7.7.87): GJW30_RS04475 (WP_096358654.1, 307 aa)
  L-threonine + hydrogencarbonate + ATP = L-threonylcarbamoyladenylate + diphosphate + H2O
- TsaD, tRNA A37 threonylcarbamoyltransferase TsaD (COG0533; EC 2.3.1.234): GJW30_RS00220 (WP_096358567.1, 345 aa)
  L-threonylcarbamoyladenylate + adenosine(37) in tRNA = N(6)-L-threonylcarbamoyladenosine(37) in tRNA + AMP + H(+)
- TsaE, tRNA A37 threonylcarbamoyladenosine biosynthesis protein TsaE (COG0802): GJW30_RS21415 (WP_245408591.1, 510 aa)
- TrmB, tRNA G46 N7-methylase TrmB (COG0220; EC 2.1.1.33): GJW30_RS00425 (WP_096350402.1, 512 aa), GJW30_RS02820 (WP_096351366.1, 235 aa)
  guanosine(46) in tRNA + S-adenosyl-L-methionine = N(7)-methylguanosine(46) in tRNA + S-adenosyl-L-homocysteine
- TrmD, tRNA G37 N-methylase TrmD (COG0336; EC 2.1.1.228): GJW30_RS06395 (WP_096353137.1, 238 aa)
  guanosine(37) in tRNA + S-adenosyl-L-methionine = N(1)-methylguanosine(37) in tRNA + S-adenosyl-L-homocysteine + H(+)
- MnmA, tRNA U34 2-thiouridine synthase MnmA/TrmU, contains the PP-loop ATPase domain (COG0482; EC 2.8.1.13): GJW30_RS08550 (WP_096354214.1, 393 aa)
  S-sulfanyl-L-cysteinyl-[protein] + uridine(34) in tRNA + AH2 + ATP = 2-thiouridine(34) in tRNA + L-cysteinyl-[protein] + A + AMP + diphosphate + H(+)
- MnmE, tRNA U34 5-carboxymethylaminomethyl modifying GTPase MnmE/TrmE (COG0486): GJW30_RS03745 (WP_096351804.1, 435 aa)
- MnmG, tRNA U34 5-carboxymethylaminomethyl modifying enzyme MnmG/GidA (COG0445): GJW30_RS03740 (WP_096351801.1, 625 aa)
- PcnB, tRNA nucleotidyltransferase/poly(A) polymerase (COG0617; EC 2.7.7.72): GJW30_RS07205 (WP_096353551.1, 413 aa)
  a tRNA precursor + 2 CTP + ATP = a tRNA with a 3' CCA end + 3 diphosphate
- QueA, S-adenosylmethionine:tRNA-ribosyltransferase-isomerase (queuine synthetase) (COG0809; EC 2.4.99.17): GJW30_RS16025 (WP_096357083.1, 358 aa)
  7-aminomethyl-7-carbaguanosine(34) in tRNA + S-adenosyl-L-methionine = epoxyqueuosine(34) in tRNA + adenine + L-methionine + 2 H(+)
- QueC, 7-cyano-7-deazaguanine synthase (queuosine biosynthesis) (COG0603; EC 6.3.4.20): GJW30_RS09630 (WP_096354672.1, 453 aa), GJW30_RS16855 (WP_096358880.1, 237 aa)
  7-carboxy-7-carbaguanine + NH4(+) + 2 ATP = 7-cyano-7-carbaguanine + 2 AMP + 2 diphosphate + 2 H(+)
- QueD, 6-pyruvoyl-tetrahydropterin synthase (COG0720; EC 4.1.2.50): GJW30_RS12880 (WP_096355941.1, 118 aa), GJW30_RS15190 (WP_096356760.1, 132 aa)
  7,8-dihydroneopterin 3'-triphosphate + H2O = 6-carboxy-5,6,7,8-tetrahydropterin + triphosphate + acetaldehyde + 2 H(+)
- QueE, 7-carboxy-7-deazaguanine synthase NrdG/QueE (COG0602; EC:4.3.99.3): GJW30_RS12885 (WP_096355943.1, 211 aa)
  6-carboxy-5,6,7,8-tetrahydropterin + H(+) = 7-carboxy-7-carbaguanine + NH4(+)
- QueFC, NADPH-dependent 7-cyano-7-deazaguanine reductase QueF, C-terminal domain (COG0780; EC 1.7.1.13): GJW30_RS14245 (WP_096356424.1, 150 aa)
  7-aminomethyl-7-carbaguanine + 2 NADP(+) = 7-cyano-7-carbaguanine + 2 NADPH + 3 H(+)
- QueG, Epoxyqueuosine reductase QueG (queuosine biosynthesis) (COG1600; EC 1.17.99.6): GJW30_RS11605 (WP_096358794.1, 334 aa)
  epoxyqueuosine(34) in tRNA + AH2 = queuosine(34) in tRNA + A + H2O
- SpoU, tRNA G18 (ribose-2'-O)-methylase SpoU (COG0566; EC 2.1.1.34): GJW30_RS18150 (WP_096357827.1, 276 aa)
  guanosine(18) in tRNA + S-adenosyl-L-methionine = 2'-O-methylguanosine(18) in tRNA + S-adenosyl-L-homocysteine + H(+)
- TadA, tRNA(Arg) A34 adenosine deaminase TadA (COG0590; EC 3.5.4.33): GJW30_RS05120 (WP_096352509.1, 160 aa), GJW30_RS07860 (WP_096353866.1, 148 aa)
  adenosine(34) in tRNA + H2O + H(+) = inosine(34) in tRNA + NH4(+)
- Tgt, Queuine/archaeosine tRNA-ribosyltransferase (COG0343; EC 2.4.2.29): GJW30_RS16020 (WP_245408534.1, 379 aa)
  7-aminomethyl-7-carbaguanine + guanosine(34) in tRNA = 7-aminomethyl-7-carbaguanosine(34) in tRNA + guanine
- TilS, tRNA(Ile)-lysidine synthase TilS/MesJ or tRNA-C32 2-thiocytidine synthase TtcA (COG0037; EC 6.3.4.19;EC 2.8.1.-): GJW30_RS21030 (WP_096358325.1, 348 aa)
  cytidine(34) in tRNA(Ile2) + L-lysine + ATP = lysidine(34) in tRNA(Ile2) + AMP + diphosphate + H(+)
- Trm4, tRNA-C34 or C48 C5-methylase Trm4/Trm9 (COG0144; EC:2.1.1.229;EC 2.1.1.-): GJW30_RS03270 (WP_096351594.1, 443 aa), GJW30_RS16660 (WP_096357315.1, 433 aa)
  5-(carboxymethyl)uridine(34) in tRNA + S-adenosyl-L-methionine = 5-(2-methoxy-2-oxoethyl)uridine(34) in tRNA + S-adenosyl-L-homocysteine
- Trm7, tRNA-C32/G34 (ribose-2'-O)-methylase Trm7 (COG0293; EC 2.1.1.205): GJW30_RS13690 (WP_096358828.1, 225 aa)
  cytidine(32)/guanosine(34) in tRNA + 2 S-adenosyl-L-methionine = 2'-O-methylcytidine(32)/2'-O-methylguanosine(34) in tRNA + 2 S-adenosyl-L-homocysteine + 2 H(+)
- TrmA, tRNA/tmRNA/rRNA uracil-C5-methylase, TrmA/RlmC/RlmD family (COG2265; EC 2.1.1.35;EC 2.1.1.189;EC 2.1.1.190): GJW30_RS04525 (WP_096352193.1, 406 aa)
  uridine(54) in tRNA + S-adenosyl-L-methionine = 5-methyluridine(54) in tRNA + S-adenosyl-L-homocysteine + H(+); uridine(747) in 23S rRNA + S-adenosyl-L-methionine = 5-methyluridine(747) in 23S rRNA + S-adenosyl-L-homocysteine + H(+); uridine(1939) in 23S rRNA + S-adenosyl-L-methionine = 5-methyluridine(1939) in 23S rRNA + S-adenosyl-L-homocysteine + H(+)
- TrmFO, Folate-dependent tRNA-U54 methylase TrmFO/GidA (COG1206; EC 2.1.1.74): GJW30_RS14450 (WP_096356497.1, 469 aa)
  (1) uridine(54) in tRNA + (6R)-5,10-methylene-5,6,7,8-tetrahydrofolate + NADH + H(+) = 5-methyluridine(54) in tRNA + (6S)-5,6,7,8-tetrahydrofolate + NAD(+). (2) uridine(54) in tRNA + (6R)-5,10-methylene-5,6,7,8-tetrahydrofolate + NADPH + H(+) = 5-methyluridine(54) in tRNA + (6S)-5,6,7,8-tetrahydrofolate + NADP(+)
- TrmJ, tRNA-C32,U32 (ribose-2'-O)-methylase TrmJ or a related methyltransferase (COG0565; EC 2.1.1.200): GJW30_RS11430 (WP_096355390.1, 399 aa)
  (1) cytidine(32) in tRNA + S-adenosyl-L-methionine = 2'-O-methylcytidine(32) in tRNA + S-adenosyl-L-homocysteine + H(+). (2) uridine(32) in tRNA + S-adenosyl-L-methionine = 2'-O-methyluridine(32) in tRNA + S-adenosyl-L-homocysteine + H(+)
- Dcm, tRNA-C38 C5-methylase DNMT2/TRDMT1 (COG0270; EC 2.1.1.204): GJW30_RS22970 (WP_245408740.1, 60 aa)
  cytidine(38) in tRNA + S-adenosyl-L-methionine = 5-methylcytidine(38) in tRNA + S-adenosyl-L-homocysteine + H(+)
- CmoM, tRNA-U34 5-carboxymethoxyuridine methylase CmoM (COG2227; EC:2.1.1.-): GJW30_RS00415 (WP_096350398.1, 265 aa), GJW30_RS02010 (WP_096358603.1, 244 aa), GJW30_RS15135 (WP_096356737.1, 304 aa), GJW30_RS20145 (WP_245408573.1, 224 aa)
- TrmL, tRNA(Leu) C34 or U34 (ribose-2'-O)-methylase TrmL, contains SPOUT domain (COG0219; EC 2.1.1.207): GJW30_RS08680 (WP_096354276.1, 150 aa)
  (1) cytidine(34) in tRNA + S-adenosyl-L-methionine = 2'-O-methylcytidine(34) in tRNA + S-adenosyl-L-homocysteine + H(+). (2) 5-carboxymethylaminomethyluridine(34) in tRNA(Leu) + S-adenosyl-L-methionine = 5-carboxymethylaminomethyl-2'-O-methyluridine(34) in tRNA(Leu) + S-adenosyl-L-homocysteine + H(+)
- TrmN6, tRNA1(Val) A37 N6-methylase TrmN6 (COG4123; EC 2.1.1.223): GJW30_RS00540 (WP_096350444.1, 400 aa), GJW30_RS07950 (WP_096353909.1, 243 aa)
  adenosine(37) in tRNA1(Val) + S-adenosyl-L-methionine = N(6)-methyladenosine(37) in tRNA1(Val) + S-adenosyl-L-homocysteine + H(+)
- TrmO, tRNA (Thr-GGU) A37 N6-methylase (COG1720; EC 2.1.1.-): GJW30_RS09390 (WP_096354590.1, 166 aa), GJW30_RS12165 (WP_096355671.1, 175 aa)
- TruA, tRNA-U38,U39,U40 pseudouridine synthase TruA (COG0101; EC 5.4.99.12): GJW30_RS01090 (WP_245408765.1, 226 aa)
  uridine(38/39/40) in tRNA = pseudouridine(38/39/40) in tRNA
- TruB, tRNA-U55 pseudouridine synthase TruB (COG0130; EC 5.4.99.25): GJW30_RS11875 (WP_096355554.1, 321 aa)
  uridine(55) in tRNA = pseudouridine(55) in tRNA
Not found in this genome: MiaE (COG4445), TcdA (COG1179), Bud32 (COG3642), Pcc1 (COG2892), Trm11 (COG1041), MnmC (COG4121), CCA1 (COG1746), Cgi121 (COG1617), Gcd14 (COG2519), Pus10 (COG1258), SEN2 (COG1676), SelU (COG2603), Tan1 (COG1818), RluF (COG1187), Thg1 (COG4021), TiaS (COG1571), TmcA (COG1444), TmcAL (COG1323), Trl1 (COG5324), Trm5 (COG2520), CmoB (COG0500), TapT (COG1187), TrmK (COG2384), TrmR (COG4122), TrmY (COG1901), Trm1 (COG1867), Trm10 (COG2419), Trm14 (COG0116), TruD (COG0585), Tyw1 (COG0731), Tyw3 (COG1590),  (COG2117)

Pathway or system: tRNA modification.
